Organism: Mimulus guttatus
Source: MguttatusCyc enzyme list, placed on PMN pathways by enzyme name (computationally predicted pathway/genome database)

Reaction steps:
1. D-glucopyranose + ATP => D-glucopyranose 6-phosphate + ADP + H+ (EC 2.7.1.1, 2.7.1.2)
   enzyme: hexokinase, encoded by Migut.D00988, Migut.K00290, Migut.I00956, Migut.J01098, Migut.J01404, Migut.D00635
   enzyme: glucokinase, encoded by Migut.H00306
2. α-D-glucose 6-phosphate <=> β-D-fructofuranose 6-phosphate (EC 5.3.1.9)
   enzyme: glucose-6-phosphate isomerase, encoded by Migut.N02863, Migut.C00716
3. L-glutamine + β-D-fructofuranose 6-phosphate <=> L-glutamate + D-glucosamine 6-phosphate (EC 2.6.1.16)
   no enzyme is linked to this step in the database
4. D-glucosamine 6-phosphate + acetyl-CoA => N-acetyl-D-glucosamine 6-phosphate + H+ + coenzyme A (EC 2.3.1.4)
   enzyme: glucosamine-6-phosphate acetyltransferase, encoded by Migut.C00979
5. N-acetyl-D-glucosamine 6-phosphate => N-acetyl-α-D-glucosamine 1-phosphate (EC 5.4.2.3)
   enzyme: phosphoacetylglucosamine mutase, encoded by Migut.E00798, Migut.E00912
6. UTP + N-acetyl-α-D-glucosamine 1-phosphate + H+ => UDP-N-acetyl-α-D-glucosamine + diphosphate (EC 2.7.7.23)
   enzyme: N-acetylglucosamine-1-phosphate uridyltransferase, encoded by Migut.M01998

Genes (13): Migut.D00988, Migut.K00290, Migut.I00956, Migut.J01098, Migut.J01404, Migut.H00306, Migut.D00635, Migut.N02863, Migut.C00716, Migut.C00979, Migut.E00798, Migut.E00912, Migut.M01998

This is the pathway UDP-N-acetyl-D-glucosamine biosynthesis II

Identifier: UDPNACETYLGALSYN-PWY
Synonyms: UDP-N-acetylgalactosamine biosynthesis; hexosamine biosynthetic pathway
Pathway class: UDP-N-acetyl-D-glucosamine Biosynthesis
Evidence in the reference record: computational

Summary (from the reference record of this pathway):
General Information: UDP-N-acetyl-α-D-glucosamine (UDP-GlcNAc) plays an important role in protein and lipid glycosylation in eukaryotes. The glycans on cell surface glycoproteins are instrumental for cell-cell or cell-matrix interactions, although their exact function is poorly understood [PMID 8278542]. Asn (N)-linked glycans (N-glycans) are components of most membrane-associated and secreted proteins in eukaryotic cells. N-glycans are assembled by the initial step of the transfer of a synthesized dolichol-linked oligosaccharide precursor en bloc to a nascent polypeptide chain in the endoplasmic reticulum (see dolichyl-diphosphooligosaccharide biosynthesis) [PMID 17138701]. UDP-GlcNAc also involves the generation of glycosylphosphatidylinositol linkers for anchoring a variety of cell surface molecules to the plasma membrane. Glycosylphosphatidylinositol assembly initiates with the transfer of GlcNAc from UDP-GlcNAc to an L-1-phosphatidyl-inositol (see reaction an L-1-phosphatidyl-inositol + UDP-N-acetyl-α-D-glucosamine = a 6-(N-acetyl-α-D-glucosaminyl)-1-phosphatidyl-1D-myo-inositol + UDP + H+) [PMID 15772281], which is catalyzed by O-linked N-acetylglucosamine transferases (OGTs). OGT activity is required during gametogenesis and embryogenesis [PMID 12136030]. Generation of UDP-GlcNAc is possible by both de novo synthesis (this pathway) and salvage pathways, and the respective enzymes have been identified. In Arabidopsis, enzymes have been predicted to catalyze all the steps of this pathway, but their catalytic activities remain to be ascertained.
